Organism: Cardamine hirsuta
Source: MapMan bin assignment (PLAZA 5.0)

Genes assigned to this bin (2):
- CARHR203440
- CARHR278750

MapMan bin: Protein homeostasis > ubiquitin-proteasome system > 26S proteasome > 19S regulatory particle > non-ATPase components > regulatory component RPN5
Identifier: 19.2.5.2.2.4
Parent bin: Protein homeostasis > ubiquitin-proteasome system > 26S proteasome > 19S regulatory particle > non-ATPase components
